AMP biosynthesis via salvage pathway in Mycoplasmopsis alligatoris A21JP2

Class: Purine metabolism. Proteins placed by automatic annotation (unreviewed entries).

Sub-pathway: AMP from ADP
Step 1 of 1: adenylate kinase (EC 2.7.4.3). Genes: adk (MALL_0334, D4XWU3)
  AMP + ATP = 2 ADP [RHEA:12973]

Sub-pathway: AMP from adenine
Step 1 of 1: adenine phosphoribosyltransferase (EC 2.4.2.7). Genes: apt (MALL_0471, D4XWF9)
  AMP + diphosphate = 5-phospho-alpha-D-ribose 1-diphosphate + adenine [RHEA:16609]
